# Fatty acid biosynthesis - Mycobacterium heckeshornense
KEGG pathway mhek00061
Organism: Mycobacterium heckeshornense (Prokaryotes > Bacteria > Actinomycetota > Mycobacterium)
Projected from a reference pathway through KEGG orthologs, so not all of it need apply to this organism.
Class: Metabolism > Lipid metabolism

Fatty acid biosynthesis, elongation (module M00083, complete in this genome)
1) Acetyl-[acyl-carrier protein] + Malonyl-[acyl-carrier protein] => Acetoacetyl-[acp]. Acetyl-[acyl-carrier protein] + Malonyl-[acyl-carrier protein] <=> Acetoacetyl-[acp] + CO2 + Acyl-carrier protein (R04355, EC 2.3.1.-). Catalysed by fatty acid synthase, bacteria type: fas (JMUB5695_01835).
2) Acetoacetyl-[acp] <=> (3R)-3-Hydroxybutanoyl-[acyl-carrier protein]. (3R)-3-Hydroxybutanoyl-[acyl-carrier protein] + NADP+ <=> Acetoacetyl-[acp] + NADPH + H+ (R04533, EC 1.1.1.100, 2.3.1.-). Catalysed by 3-oxoacyl-[acyl-carrier protein] reductase: JMUB5695_00767, JMUB5695_01761, JMUB5695_01819, fabG4 (JMUB5695_04464), JMUB5695_04620, JMUB5695_00478, JMUB5695_00766, ditI_1 (JMUB5695_00807), JMUB5695_00978, JMUB5695_00993, fabG2_2 (JMUB5695_01746); fatty acid synthase, bacteria type: fas.
3) (3R)-3-Hydroxybutanoyl-[acyl-carrier protein] <=> But-2-enoyl-[acyl-carrier protein]. (3R)-3-Hydroxybutanoyl-[acyl-carrier protein] <=> But-2-enoyl-[acyl-carrier protein] + H2O (R04428, EC 2.3.1.-). Catalysed by fatty acid synthase, bacteria type: fas.
4) But-2-enoyl-[acyl-carrier protein] <=> Butyryl-[acp]. Butyryl-[acp] + NAD+ <=> But-2-enoyl-[acyl-carrier protein] + NADH + H+ (R04429, EC 2.3.1.-). Catalysed by fatty acid synthase, bacteria type: fas.
5) Butyryl-[acp] + Malonyl-[acyl-carrier protein] => 3-Oxohexanoyl-[acp]. Butyryl-[acp] + Malonyl-[acyl-carrier protein] <=> 3-Oxohexanoyl-[acp] + CO2 + Acyl-carrier protein (R04952, EC 2.3.1.-). Catalysed by fatty acid synthase, bacteria type: fas.
6) 3-Oxohexanoyl-[acp] <=> (3R)-3-Hydroxyhexanoyl-[acyl-carrier protein]. (3R)-3-Hydroxyhexanoyl-[acyl-carrier protein] + NADP+ <=> 3-Oxohexanoyl-[acp] + NADPH + H+ (R04953, EC 1.1.1.100, 2.3.1.-). Catalysed by 3-oxoacyl-[acyl-carrier protein] reductase: JMUB5695_00767, JMUB5695_01761, JMUB5695_01819, fabG4, JMUB5695_04620, JMUB5695_00478, JMUB5695_00766, ditI_1, JMUB5695_00978, JMUB5695_00993, fabG2_2; fatty acid synthase, bacteria type: fas.
7) (3R)-3-Hydroxyhexanoyl-[acyl-carrier protein] <=> trans-Hex-2-enoyl-[acp]. (3R)-3-Hydroxyhexanoyl-[acyl-carrier protein] <=> trans-Hex-2-enoyl-[acp] + H2O (R04954, EC 2.3.1.-). Catalysed by fatty acid synthase, bacteria type: fas.
8) trans-Hex-2-enoyl-[acp] <=> Hexanoyl-[acp]. Hexanoyl-[acp] + NAD+ <=> trans-Hex-2-enoyl-[acp] + NADH + H+ (R04955, EC 2.3.1.-). Catalysed by fatty acid synthase, bacteria type: fas.
9) Hexanoyl-[acp] + Malonyl-[acyl-carrier protein] => 3-Oxooctanoyl-[acp]. Hexanoyl-[acp] + Malonyl-[acyl-carrier protein] <=> 3-Oxooctanoyl-[acp] + CO2 + Acyl-carrier protein (R04957, EC 2.3.1.-). Catalysed by fatty acid synthase, bacteria type: fas.
10) 3-Oxooctanoyl-[acp] <=> (3R)-3-Hydroxyoctanoyl-[acyl-carrier protein]. (3R)-3-Hydroxyoctanoyl-[acyl-carrier protein] + NADP+ <=> 3-Oxooctanoyl-[acp] + NADPH + H+ (R04536, EC 1.1.1.100, 2.3.1.-). Catalysed by 3-oxoacyl-[acyl-carrier protein] reductase: JMUB5695_00767, JMUB5695_01761, JMUB5695_01819, fabG4, JMUB5695_04620, JMUB5695_00478, JMUB5695_00766, ditI_1, JMUB5695_00978, JMUB5695_00993, fabG2_2; fatty acid synthase, bacteria type: fas.
11) (3R)-3-Hydroxyoctanoyl-[acyl-carrier protein] <=> trans-Oct-2-enoyl-[acp]. (3R)-3-Hydroxyoctanoyl-[acyl-carrier protein] <=> trans-Oct-2-enoyl-[acp] + H2O (R04537, EC 2.3.1.-). Catalysed by fatty acid synthase, bacteria type: fas.
12) trans-Oct-2-enoyl-[acp] <=> Octanoyl-[acp]. Octanoyl-[acp] + NAD+ <=> trans-Oct-2-enoyl-[acp] + NADH + H+ (R04958, EC 2.3.1.-). Catalysed by fatty acid synthase, bacteria type: fas.
13) Octanoyl-[acp] + Malonyl-[acyl-carrier protein] => 3-Oxodecanoyl-[acp]. Octanoyl-[acp] + Malonyl-[acyl-carrier protein] <=> 3-Oxodecanoyl-[acp] + CO2 + Acyl-carrier protein (R04960, EC 2.3.1.-). Catalysed by fatty acid synthase, bacteria type: fas.
14) 3-Oxodecanoyl-[acp] <=> (3R)-3-Hydroxydecanoyl-[acyl-carrier protein]. (3R)-3-Hydroxydecanoyl-[acyl-carrier protein] + NADP+ <=> 3-Oxodecanoyl-[acp] + NADPH (R04534, EC 1.1.1.100, 2.3.1.-). Catalysed by 3-oxoacyl-[acyl-carrier protein] reductase: JMUB5695_00767, JMUB5695_01761, JMUB5695_01819, fabG4, JMUB5695_04620, JMUB5695_00478, JMUB5695_00766, ditI_1, JMUB5695_00978, JMUB5695_00993, fabG2_2; fatty acid synthase, bacteria type: fas.
15) (3R)-3-Hydroxydecanoyl-[acyl-carrier protein] <=> trans-Dec-2-enoyl-[acp]. (3R)-3-Hydroxydecanoyl-[acyl-carrier protein] <=> trans-Dec-2-enoyl-[acp] + H2O (R04535, EC 2.3.1.-). Catalysed by fatty acid synthase, bacteria type: fas.
16) trans-Dec-2-enoyl-[acp] <=> Decanoyl-[acp]. Decanoyl-[acp] + NAD+ <=> trans-Dec-2-enoyl-[acp] + NADH + H+ (R04961, EC 2.3.1.-). Catalysed by fatty acid synthase, bacteria type: fas.
17) Decanoyl-[acp] + Malonyl-[acyl-carrier protein] => 3-Oxododecanoyl-[acp]. Decanoyl-[acp] + Malonyl-[acyl-carrier protein] <=> 3-Oxododecanoyl-[acp] + CO2 + Acyl-carrier protein (R04963, EC 2.3.1.-). Catalysed by fatty acid synthase, bacteria type: fas.
18) 3-Oxododecanoyl-[acp] <=> (3R)-3-Hydroxydodecanoyl-[acyl-carrier protein]. (3R)-3-Hydroxydodecanoyl-[acyl-carrier protein] + NADP+ <=> 3-Oxododecanoyl-[acp] + NADPH + H+ (R04964, EC 1.1.1.100, 2.3.1.-). Catalysed by 3-oxoacyl-[acyl-carrier protein] reductase: JMUB5695_00767, JMUB5695_01761, JMUB5695_01819, fabG4, JMUB5695_04620, JMUB5695_00478, JMUB5695_00766, ditI_1, JMUB5695_00978, JMUB5695_00993, fabG2_2; fatty acid synthase, bacteria type: fas.
19) (3R)-3-Hydroxydodecanoyl-[acyl-carrier protein] <=> trans-Dodec-2-enoyl-[acp]. (3R)-3-Hydroxydodecanoyl-[acyl-carrier protein] <=> trans-Dodec-2-enoyl-[acp] + H2O (R04965, EC 2.3.1.-). Catalysed by fatty acid synthase, bacteria type: fas.
20) trans-Dodec-2-enoyl-[acp] <=> Dodecanoyl-[acyl-carrier protein]. Dodecanoyl-[acyl-carrier protein] + NAD+ <=> trans-Dodec-2-enoyl-[acp] + NADH + H+ (R04724, EC 2.3.1.-). Catalysed by fatty acid synthase, bacteria type: fas.
21) Dodecanoyl-[acyl-carrier protein] + Malonyl-[acyl-carrier protein] => 3-Oxotetradecanoyl-[acp]. Dodecanoyl-[acyl-carrier protein] + Malonyl-[acyl-carrier protein] <=> 3-Oxotetradecanoyl-[acp] + CO2 + Acyl-carrier protein (R04726, EC 2.3.1.-). Catalysed by fatty acid synthase, bacteria type: fas.
22) 3-Oxotetradecanoyl-[acp] <=> (3R)-3-Hydroxytetradecanoyl-[acyl-carrier protein]. (3R)-3-Hydroxytetradecanoyl-[acyl-carrier protein] + NADP+ <=> 3-Oxotetradecanoyl-[acp] + NADPH + H+ (R04566, EC 1.1.1.100, 2.3.1.-). Catalysed by 3-oxoacyl-[acyl-carrier protein] reductase: JMUB5695_00767, JMUB5695_01761, JMUB5695_01819, fabG4, JMUB5695_04620, JMUB5695_00478, JMUB5695_00766, ditI_1, JMUB5695_00978, JMUB5695_00993, fabG2_2; fatty acid synthase, bacteria type: fas.
23) (3R)-3-Hydroxytetradecanoyl-[acyl-carrier protein] <=> trans-Tetradec-2-enoyl-[acp]. (3R)-3-Hydroxytetradecanoyl-[acyl-carrier protein] <=> trans-Tetradec-2-enoyl-[acp] + H2O (R04568, EC 2.3.1.-). Catalysed by fatty acid synthase, bacteria type: fas.
24) trans-Tetradec-2-enoyl-[acp] <=> Tetradecanoyl-[acp]. Tetradecanoyl-[acp] + NAD+ <=> trans-Tetradec-2-enoyl-[acp] + NADH + H+ (R04966, EC 2.3.1.-). Catalysed by fatty acid synthase, bacteria type: fas.
25) Tetradecanoyl-[acp] + Malonyl-[acyl-carrier protein] => 3-Oxohexadecanoyl-[acp]. Tetradecanoyl-[acp] + Malonyl-[acyl-carrier protein] <=> 3-Oxohexadecanoyl-[acp] + CO2 + Acyl-carrier protein (R04968, EC 2.3.1.-). Catalysed by fatty acid synthase, bacteria type: fas.
26) 3-Oxohexadecanoyl-[acp] <=> (3R)-3-Hydroxypalmitoyl-[acyl-carrier protein]. (3R)-3-Hydroxypalmitoyl-[acyl-carrier protein] + NADP+ <=> 3-Oxohexadecanoyl-[acp] + NADPH + H+ (R04543, EC 1.1.1.100, 2.3.1.-). Catalysed by 3-oxoacyl-[acyl-carrier protein] reductase: JMUB5695_00767, JMUB5695_01761, JMUB5695_01819, fabG4, JMUB5695_04620, JMUB5695_00478, JMUB5695_00766, ditI_1, JMUB5695_00978, JMUB5695_00993, fabG2_2; fatty acid synthase, bacteria type: fas.
27) (3R)-3-Hydroxypalmitoyl-[acyl-carrier protein] <=> trans-Hexadec-2-enoyl-[acp]. (3R)-3-Hydroxypalmitoyl-[acyl-carrier protein] <=> trans-Hexadec-2-enoyl-[acp] + H2O (R04544, EC 2.3.1.-). Catalysed by fatty acid synthase, bacteria type: fas.
28) trans-Hexadec-2-enoyl-[acp] <=> Hexadecanoyl-[acp]. Hexadecanoyl-[acp] + NAD+ <=> trans-Hexadec-2-enoyl-[acp] + NADH + H+ (R04969, EC 2.3.1.-). Catalysed by fatty acid synthase, bacteria type: fas.

Fatty acid biosynthesis, initiation (module M00082, complete in this genome)
1) Acetyl-CoA <=> Malonyl-CoA. ATP + Acetyl-CoA + HCO3- <=> ADP + Orthophosphate + Malonyl-CoA (R00742, EC 6.4.1.2). Catalysed by acetyl-CoA carboxylase biotin carboxyl carrier protein: JMUB5695_03603; acetyl-CoA/propionyl-CoA/long-chain acyl-CoA carboxylase, biotin carboxylase, biotin carboxyl carrier protein: accA3 (JMUB5695_03691); acetyl-CoA/propionyl-CoA carboxylase carboxyl transferase subunit: accD6 (JMUB5695_02080).
2) Malonyl-CoA => Malonyl-[acyl-carrier protein]. Malonyl-CoA + Acyl-carrier protein <=> CoA + Malonyl-[acyl-carrier protein] (R01626, EC 2.3.1.39, 2.3.1.-). Catalysed by [acyl-carrier-protein] S-malonyltransferase: fabD (JMUB5695_02084), fabD2 (JMUB5695_03936); fatty acid synthase, bacteria type: fas.
3) From the substrate of step 1: Acetyl-CoA => Acetyl-[acyl-carrier protein]. Acetyl-CoA + Acyl-carrier protein <=> CoA + Acetyl-[acyl-carrier protein] (R01624, EC 2.3.1.-). Catalysed by fatty acid synthase, bacteria type: fas.
4) Acetyl-[acyl-carrier protein] + Malonyl-[acyl-carrier protein] => Acetoacetyl-[acp]. Reaction R04355 (fas), as in step 1 of module M00083.
* Alternative to steps 3-4: Acetyl-CoA + Malonyl-[acyl-carrier protein] => Acetoacetyl-[acp]. Acetyl-CoA + Malonyl-[acyl-carrier protein] <=> Acetoacetyl-[acp] + CoA + CO2 (R10707, EC 2.3.1.180). Catalysed by 3-oxoacyl-[acyl-carrier-protein] synthase III: fabH_1 (JMUB5695_01488), fabH_2 (JMUB5695_01489), JMUB5695_03848.

Further reactions
* Hexadecanoic acid => Palmitoyl-CoA. ATP + Hexadecanoic acid + CoA <=> AMP + Palmitoyl-CoA + Diphosphate (R01280, EC 6.2.1.3). Catalysed by long-chain-fatty-acid---CoA ligase: JMUB5695_00892, JMUB5695_02474, JMUB5695_00841, JMUB5695_01455, fadD15 (JMUB5695_02170), JMUB5695_02452.
* 3-Oxoacyl-[acyl-carrier protein] <=> (3R)-3-Hydroxyacyl-[acyl-carrier protein]. (3R)-3-Hydroxyacyl-[acyl-carrier protein] + NADP+ <=> 3-Oxoacyl-[acyl-carrier protein] + NADPH + H+ (R02767, EC 1.1.1.100). Catalysed by 3-oxoacyl-[acyl-carrier protein] reductase: JMUB5695_00767, JMUB5695_01761, JMUB5695_01819, fabG4, JMUB5695_04620, JMUB5695_00478, JMUB5695_00766, ditI_1, JMUB5695_00978, JMUB5695_00993, fabG2_2.
* Hexadecanoyl-[acp] + Malonyl-[acyl-carrier protein] => 3-Oxostearoyl-[acp]. Hexadecanoyl-[acp] + Malonyl-[acyl-carrier protein] <=> 3-Oxostearoyl-[acp] + Acyl-carrier protein + CO2 (R07762, EC 2.3.1.-). Catalysed by fatty acid synthase, bacteria type: fas.
* 3-Oxostearoyl-[acp] <=> (3R)-3-Hydroxyoctadecanoyl-[acyl-carrier protein]. 3-Oxostearoyl-[acp] + NADPH + H+ <=> (3R)-3-Hydroxyoctadecanoyl-[acyl-carrier protein] + NADP+ (R07763, EC 1.1.1.100, 2.3.1.-). Catalysed by 3-oxoacyl-[acyl-carrier protein] reductase: JMUB5695_00767, JMUB5695_01761, JMUB5695_01819, fabG4, JMUB5695_04620, JMUB5695_00478, JMUB5695_00766, ditI_1, JMUB5695_00978, JMUB5695_00993, fabG2_2; fatty acid synthase, bacteria type: fas.
* (3R)-3-Hydroxyoctadecanoyl-[acyl-carrier protein] <=> (2E)-Octadecenoyl-[acp]. (3R)-3-Hydroxyoctadecanoyl-[acyl-carrier protein] <=> (2E)-Octadecenoyl-[acp] + H2O (R07764, EC 2.3.1.-). Catalysed by fatty acid synthase, bacteria type: fas.
* (2E)-Octadecenoyl-[acp] <=> Octadecanoyl-[acyl-carrier protein]. (2E)-Octadecenoyl-[acp] + NADH + H+ <=> Octadecanoyl-[acyl-carrier protein] + NAD+ (R07765, EC 2.3.1.-). Catalysed by fatty acid synthase, bacteria type: fas.
* Octadecanoyl-[acyl-carrier protein] => Oleoyl-[acyl-carrier protein]. Octadecanoyl-[acyl-carrier protein] + 2 Reduced ferredoxin + Oxygen + 2 H+ <=> Oleoyl-[acyl-carrier protein] + 2 Oxidized ferredoxin + 2 H2O (R03370, EC 1.14.19.2). Catalysed by acyl-[acyl-carrier protein] desaturase: desA1 (JMUB5695_00662); acyl-[acyl-carrier protein] desaturase: desA2 (JMUB5695_01334).
* Hexadecanoyl-[acp] => Hexadecenoyl-[acyl-carrier protein]. Hexadecanoyl-[acp] + 2 Reduced ferredoxin + Oxygen + 2 H+ <=> Hexadecenoyl-[acyl-carrier protein] + 2 Oxidized ferredoxin + 2 H2O (R08161, EC 1.14.19.2). Catalysed by acyl-[acyl-carrier protein] desaturase: desA1; acyl-[acyl-carrier protein] desaturase: desA2.
* Hexadecanoyl-[acp] => Palmitoyl-CoA. Hexadecanoyl-[acp] + CoA <=> Palmitoyl-CoA + Acyl-carrier protein (R10700, EC 2.3.1.-). Catalysed by fatty acid synthase, bacteria type: fas.
* Long-chain fatty acid => Long-chain acyl-CoA. ATP + Long-chain fatty acid + CoA <=> AMP + Diphosphate + Long-chain acyl-CoA (R00390, EC 6.2.1.3). Catalysed by long-chain-fatty-acid---CoA ligase: JMUB5695_00892, JMUB5695_02474, JMUB5695_00841, JMUB5695_01455, fadD15, JMUB5695_02452.
* Malonyl-CoA + Acetyl-CoA => Long-chain acyl-CoA. Acetyl-CoA + n Malonyl-CoA + n NADPH + n NADH + 2n H+ <=> Long-chain acyl-CoA + n CoA + n CO2 + n NADP+ + n NAD+ + n H2O (R12328, EC 2.3.1.-). Catalysed by fatty acid synthase, bacteria type: fas.

Compounds on the reference map, across all species
Acetyl-CoA; Malonyl-CoA; Palmitoyl-CoA; Acyl-[acyl-carrier protein]; Acyl-carrier protein; Hexadecanoic acid; Malonate; Long-chain fatty acid; 3-Oxoacyl-[acyl-carrier protein]; trans-2,3-Dehydroacyl-[acyl-carrier protein]; (9Z)-Octadecenoic acid; Oleoyl-[acyl-carrier protein]; Malonyl-[acyl-carrier protein]; (3R)-3-Hydroxyacyl-[acyl-carrier protein]; Octadecanoic acid; Decanoic acid; Dodecanoic acid; Long-chain acyl-CoA; Acetyl-[acyl-carrier protein]; Octadecanoyl-[acyl-carrier protein]; cis-Dec-3-enoyl-[acp]; But-2-enoyl-[acyl-carrier protein]; (3R)-3-Hydroxybutanoyl-[acyl-carrier protein]; (3R)-3-Hydroxydecanoyl-[acyl-carrier protein]; (3R)-3-Hydroxyoctanoyl-[acyl-carrier protein]; (3R)-3-Hydroxypalmitoyl-[acyl-carrier protein]; (3R)-3-Hydroxytetradecanoyl-[acyl-carrier protein]; Dodecanoyl-[acyl-carrier protein]; Acetoacetyl-[acp]; Butyryl-[acp]; 3-Oxohexanoyl-[acp]; (3R)-3-Hydroxyhexanoyl-[acyl-carrier protein]; trans-Hex-2-enoyl-[acp]; Hexanoyl-[acp]; 3-Oxooctanoyl-[acp]; trans-Oct-2-enoyl-[acp]; Octanoyl-[acp]; 3-Oxodecanoyl-[acp]; trans-Dec-2-enoyl-[acp]; Decanoyl-[acp]; 3-Oxododecanoyl-[acp]; (3R)-3-Hydroxydodecanoyl-[acyl-carrier protein]; trans-Dodec-2-enoyl-[acp]; 3-Oxotetradecanoyl-[acp]; trans-Tetradec-2-enoyl-[acp]; Tetradecanoyl-[acp]; 3-Oxohexadecanoyl-[acp]; trans-Hexadec-2-enoyl-[acp]; Hexadecanoyl-[acp]; Octanoic acid; Tetradecanoic acid; (9Z)-Hexadecenoic acid; 3-Oxostearoyl-[acp]; (3R)-3-Hydroxyoctadecanoyl-[acyl-carrier protein]; (2E)-Octadecenoyl-[acp]; Hexadecenoyl-[acyl-carrier protein]; Long-chain acyl-[acyl-carrier protein]; n-7 Unsaturated acyl-[acyl-carrier protein]

Modules complete in this genome
* beta-Oxidation, acyl-CoA synthesis (M00086)
* Fatty acid biosynthesis, initiation (M00082)
* Fatty acid biosynthesis, elongation (M00083)

Related pathways
* Citrate cycle (TCA cycle); Fatty acid degradation; beta-Alanine metabolism; Glycerolipid metabolism; Glycerophospholipid metabolism; Pyruvate metabolism; Lipoic acid metabolism
